# RNA processing > organelle machinery > pre-mRNA splicing > mitochondrial RNA splicing > group-II intron splicing > splicing factor (mCSF)

Organism: Lolium perenne
Source: MapMan bin assignment (PLAZA 5.0)

Genes assigned to this bin (2):
- V3.Lp_chr7_0.1G6988
- V3.Lp_chr7_0.1G7090

Identifier: 16.11.4.2.1.8
Parent bin: RNA processing > organelle machinery > pre-mRNA splicing > mitochondrial RNA splicing > group-II intron splicing
